Organism: Carica papaya
Source: MapMan bin assignment (PLAZA 5.0)

Genes assigned to this bin (3):
- Cpa.g.sc112.48
- Cpa.g.sc214.17
- Cpa.g.sc11.16

MapMan bin: Cell wall organisation > cutin and suberin > cuticular lipid formation > fatty acyl omega-hydroxylase (CYP86A)
Identifier: 21.9.1.1
Parent bin: Cell wall organisation > cutin and suberin > cuticular lipid formation
